Plce1
Organism: Rattus norvegicus (translated from human by orthology)
Identifier: A0A0G2K2A6

Regulation collected from pathway and interaction resources:
1. Hras (GTPase HRas) activates Plce1 [HINT, HPRD, InnateDB, KEGG, NetPath, SPIKE; PMID 11022048, 16483931, 11179219]
2. Rap1a (Ras-related protein Rap-1A) activates Plce1 [InnateDB, KEGG, NetPath, SIGNOR; PMID 11022048, 12444546, 21478675]
3. Rap1b (Ras-related protein Rap-1b) activates Plce1 [InnateDB, KEGG, NetPath, SIGNOR; PMID 11022048, 12444546, 21478675]
4. A0A8I6AJ23 activates Plce1 [SIGNOR; PMID 17251915]
5. A6KKD5 activates Plce1 [SIGNOR; PMID 17251915]
6. B7SCI8 acts on Plce1 [CancerCellMap, Cui2007, HPRD, InnateDB, PhosphoPoint, Wang; PMID 12878163]
7. Nras (GTPase NRas) activates Plce1 [HPRD, KEGG, SPIKE; PMID 16169070]
8. Signalling regulators without a cited paper, each activates Plce1: Rap2b [Wang]; Rhoa [KEGG, Wang]; Rras, Rras2, Terf2ip [KEGG]
9. A0A0G2JSI8 regulates transcription of Plce1 [HTRIdb; PMID 20610535]
10. Foxp3 regulates transcription of Plce1 [HTRIdb; PMID 20554955]
11. Transcription factors without a cited paper, each represses transcription of Plce1: A0A8I5ZSJ5 [TFe, DoRothEA confidence A]
12. Binding partners, no direction known: Itpr1 [KEGG, Wang]; Prkca [KEGG, Wang]; Siah2 [NetPath, SPIKE; PMID 17998205]